UMP biosynthesis via de novo pathway in Desulfobacula phenolica

Class: Pyrimidine metabolism. Proteins placed by automatic annotation (unreviewed entries).

Sub-pathway: (S)-dihydroorotate from bicarbonate
Step 1 of 3: carbamoyl-phosphate synthase (glutamine-hydrolyzing) (EC 6.3.5.5); glutaminase (EC 3.5.1.2). Genes: carA (SAMN04487931_11065, A0A1H2J1A1)
  hydrogencarbonate + L-glutamine + 2 ATP + H2O = carbamoyl phosphate + L-glutamate + 2 ADP + phosphate + 2 H(+) [RHEA:18633]
  L-glutamine + H2O = L-glutamate + NH4(+) [RHEA:15889]
Step 1 of 3: carbamoyl-phosphate synthase (glutamine-hydrolyzing) (EC 6.3.5.5); carbamoyl-phosphate synthase (ammonia) (EC 6.3.4.16). Genes: carB (SAMN04487931_102146, A0A1H2DT78), carB (SAMN04487931_11066, A0A1H2J0P6)
  hydrogencarbonate + L-glutamine + 2 ATP + H2O = carbamoyl phosphate + L-glutamate + 2 ADP + phosphate + 2 H(+) [RHEA:18633]
  hydrogencarbonate + NH4(+) + 2 ATP = carbamoyl phosphate + 2 ADP + phosphate + 2 H(+) [RHEA:18029]
Step 2 of 3: aspartate carbamoyltransferase (EC 2.1.3.2). Genes: pyrB (SAMN04487931_103398, A0A1H2EXJ2)
  carbamoyl phosphate + L-aspartate = N-carbamoyl-L-aspartate + phosphate + H(+) [RHEA:20013]
Step 3 of 3: dihydroorotase (EC 3.5.2.3). Genes: pyrC (SAMN04487931_103399, A0A1H2EWL9)
  (S)-dihydroorotate + H2O = N-carbamoyl-L-aspartate + H(+) [RHEA:24296]

Sub-pathway: UMP from orotate
Step 1 of 2: orotate phosphoribosyltransferase (EC 2.4.2.10). Genes: pyrE (SAMN04487931_11187, A0A1H2J9U9)
  orotidine 5'-phosphate + diphosphate = orotate + 5-phospho-alpha-D-ribose 1-diphosphate [RHEA:10380]
Step 2 of 2: orotidine-5'-phosphate decarboxylase (EC 4.1.1.23). Genes: pyrF (SAMN04487931_10410, A0A1H2F7Z6)
  orotidine 5'-phosphate + H(+) = UMP + CO2 [RHEA:11596]

Not placed at a step:
Member. Genes: pyrD (SAMN04487931_11185, A0A1H2J9S8)
  (S)-dihydroorotate + A = orotate + AH2 [RHEA:18073]
